Aminoacyl-tRNA synthetases in Pseudoclostridium thermosuccinogenes DSM 5807

Genome GCF_002896855.1 (Clostridia); 22 of 26 orthologous groups present.

- AlaS, Alanyl-tRNA synthetase (COG0013; EC 6.1.1.7): CDO33_RS09455 (WP_103081245.1, 880 aa)
- AsnS, Aspartyl/asparaginyl-tRNA synthetase (COG0017; EC 6.1.1.22): CDO33_RS00495 (WP_103081998.1, 435 aa), CDO33_RS14310 (WP_103082605.1, 464 aa)
- ArgS, Arginyl-tRNA synthetase (COG0018; EC 6.1.1.19): CDO33_RS09420 (WP_103081239.1, 566 aa)
- AspS, Aspartyl-tRNA synthetase (COG0173; EC 6.1.1.12): CDO33_RS05395 (WP_103081134.1, 595 aa)
- CysS, Cysteinyl-tRNA synthetase (COG0215; EC 6.1.1.16): CDO33_RS01475 (WP_242973902.1, 509 aa)
- GatA, Asp-tRNAAsn/Glu-tRNAGln amidotransferase A subunit or related amidase (COG0154; EC 6.3.5.7): CDO33_RS00505 (WP_103081996.1, 483 aa)
- GatB, Asp-tRNAAsn/Glu-tRNAGln amidotransferase B subunit (COG0064): CDO33_RS00500 (WP_103081997.1, 473 aa)
- GatC, Asp-tRNAAsn/Glu-tRNAGln amidotransferase C subunit (COG0721): CDO33_RS00510 (WP_103081995.1, 94 aa)
- GRS1, Glycyl-tRNA synthetase (COG0423; EC 6.1.1.14): CDO33_RS05530 (WP_103081112.1, 462 aa)
- HisS, Histidyl-tRNA synthetase (COG0124; EC 6.1.1.21): CDO33_RS05390 (WP_103081135.1, 440 aa)
- IleS, Isoleucyl-tRNA synthetase (COG0060; EC 6.1.1.5): CDO33_RS06935 (WP_103080601.1, 1039 aa)
- LeuS, Leucyl-tRNA synthetase (COG0495; EC 6.1.1.4): CDO33_RS00120 (WP_103082158.1, 814 aa)
- LysU, Lysyl-tRNA synthetase (class II) (COG1190; EC 6.1.1.6): CDO33_RS17970 (WP_103081711.1, 497 aa), CDO33_RS19545 (WP_103080412.1, 66 aa), CDO33_RS21365 (WP_274540079.1, 182 aa)
- MetG, Methionyl-tRNA synthetase (COG0143; EC 6.1.1.10): CDO33_RS01025 (WP_103080316.1, 666 aa), CDO33_RS06470 (WP_103080615.1, 659 aa), CDO33_RS06505 (WP_103080527.1, 541 aa)
- PheS, Phenylalanyl-tRNA synthetase alpha subunit (COG0016; EC 6.1.1.20): CDO33_RS10385 (WP_103082612.1, 339 aa)
- PheT, Phenylalanyl-tRNA synthetase beta subunit (COG0072; EC 6.1.1.20): CDO33_RS10380 (WP_103082613.1, 822 aa)
- ProS, Prolyl-tRNA synthetase (COG0442; EC 6.1.1.15): CDO33_RS03495 (WP_103080799.1, 478 aa), CDO33_RS03500 (WP_103080800.1, 573 aa)
- SerS, Seryl-tRNA synthetase (COG0172; EC 6.1.1.11): CDO33_RS05585 (WP_103080153.1, 425 aa)
- TrpS, Tryptophanyl-tRNA synthetase (COG0180; EC 6.1.1.2): CDO33_RS03340 (WP_103082887.1, 326 aa)
- TyrS, Tyrosyl-tRNA synthetase (COG0162; EC 6.1.1.1): CDO33_RS04475 (WP_103079906.1, 409 aa)
- ThrS, Threonyl-tRNA synthetase (COG0441; EC 6.1.1.3): CDO33_RS14535 (WP_103081667.1, 635 aa), CDO33_RS16190 (WP_103079684.1, 558 aa), CDO33_RS18705 (WP_103082946.1, 588 aa)
- ValS, Valyl-tRNA synthetase (COG0525; EC 6.1.1.9): CDO33_RS06115 (WP_103080247.1, 788 aa), CDO33_RS16255 (WP_103079694.1, 888 aa)
Not found in this genome: GlyS (COG0751), GlyQ (COG0752), LysS (COG1384), SepRS (COG2024)
